Pathway: Bacterial invasion of epithelial cells - Eremothecium cymbalariae
KEGG pathway erc05100
Organism: Eremothecium cymbalariae (Eukaryotes > Fungi > Ascomycetes > Saccharomycetes)
Derived from the reference map by orthology, which does not show that the pathway is active here.
Only part of this genome's gene assignments is listed here.
Class: Human Diseases > Infectious disease: bacterial

[Interactions and regulation (reference wiring, genes placed by orthology)]
- Ecym_4146 [CDC42] activates Ecym_3106 [WASL].
- Ecym_3106 [WASL] activates Ecym_5237 [ACTR2] group (Ecym_5237 [ACTR2], Ecym_3153 [ACTR3], Ecym_4322 [ARPC5], Ecym_3396 [ARPC4], Ecym_2764 [ARPC3], Ecym_2274 [ARPC1A_B], Ecym_2510 [ARPC2]).

[Genes]
- Ecym_4146: hypothetical protein [K04393]
- Ecym_7212: hypothetical protein [K04513]
- Ecym_1212: hypothetical protein [K04646]
- Ecym_4322: hypothetical protein [K05754]
- Ecym_3396: Hypothetical protein [K05755]
- Ecym_2764: Hypothetical protein [K05756]
- Ecym_2274: Hypothetical protein [K05757]
- Ecym_2510: Hypothetical protein [K05758]
- Ecym_1284: septin 3/9/12 [K16938]
- Ecym_5237: hypothetical protein [K17260]
- Ecym_3153: Hypothetical protein [K18584]
- Ecym_3106: Hypothetical protein [K23612]
